Organism: Candidatus Afipia apatlaquensis. Proteins placed by automatic annotation (unreviewed entries).

Sub-pathway: XMP from IMP
Step 1 of 1: IMP dehydrogenase (EC 1.1.1.205). Genes: guaB (G4V63_26010, A0A7C9RJ75)
  IMP + NAD(+) + H2O = XMP + NADH + H(+) [RHEA:11708]

Pathway: XMP biosynthesis via de novo pathway (purine metabolism) in Candidatus Afipia apatlaquensis.
